Coenzyme A biosynthesis in Paraburkholderia ribeironis

Class: Cofactor biosynthesis. Proteins placed by automatic annotation (unreviewed entries).

Sub-pathway: CoA from (R)-pantothenate
Step 1 of 5: pantothenate kinase (EC 2.7.1.33). Genes: coaX (BN2475_100119, A0A1N7RPN4)
  (R)-pantothenate + ATP = (R)-4'-phosphopantothenate + ADP + H(+) [RHEA:16373]
Step 3 of 5: phosphopantothenoylcysteine decarboxylase (EC 4.1.1.36); phosphopantothenate--cysteine ligase (CTP) (EC 6.3.2.5). Genes: dfp (BN2475_320020, A0A1N7S359)
  N-[(R)-4-phosphopantothenoyl]-L-cysteine + H(+) = (R)-4'-phosphopantetheine + CO2 [RHEA:16793]
  (R)-4'-phosphopantothenate + L-cysteine + CTP = N-[(R)-4-phosphopantothenoyl]-L-cysteine + CMP + diphosphate + H(+) [RHEA:19397]
Step 4 of 5: pantetheine-phosphate adenylyltransferase (EC 2.7.7.3). Genes: coaD (BN2475_100035, A0A1N7RP70)
  (R)-4'-phosphopantetheine + ATP + H(+) = 3'-dephospho-CoA + diphosphate [RHEA:19801]
Step 5 of 5: dephospho-CoA kinase (EC 2.7.1.24). Genes: coaE (BN2475_470189, A0A1N7SAP2)
  3'-dephospho-CoA + ATP = ADP + CoA + H(+) [RHEA:18245]
